KBase model GCF_000963865.1: Vitamin B6 metabolism
Organism: Flagellimonas lutaonensis
8 reactions and 9 genes.
The model file names no subsystems; reactions are grouped by the subsystem or pathway that their identifiers have in BiGG, VMH, KEGG or MetaCyc, so a group may be only a fragment of its pathway.

reaction | equation | compartment | EC | gene rule | PMID
rxn04070_c0: pyridoxine 5'-phosphate synthase | 1-deoxy-D-xylulose5-phosphate + 3-Amino-2-oxopropyl phosphate => 2 H2O + Phosphate + H+ + Pyridoxine phosphate | cytosol | 2.6.99.2 | VC82_RS09970 | -
rxn00209_c0: Pyridoxine 5-phosphate:oxygen oxidoreductase (deaminating) | O2 + Pyridoxine phosphate => Pyridoxal phosphate + H2O2 | cytosol | 1.4.3.5 | VC82_RS11950 and VC82_RS01560 | -
rxn01331_c0: D-erythrose 4-phosphate:NAD+ oxidoreductase | H2O + NAD + D-Erythrose4-phosphate => NADH + 2 H+ + 4-Phosphoerythronate | cytosol | 1.2.1.72 | VC82_RS00045 and VC82_RS10820 and VC82_RS12295 | -
rxn00208_c0: Pyridoxamine-5'-phosphate:oxygen oxidoreductase (deaminating) | H2O + O2 + Pyridoxamine phosphate => NH3 + Pyridoxal phosphate + H2O2 | cytosol | 1.4.3.5 | VC82_RS11950 and VC82_RS01560 | -
rxn03951_c0: NAD-dependent threonine 4-phosphate dehydrogenase | NAD + 4-(Phosphonooxy)-threonine <=> NADH + H+ + 2-Amino-3-oxo-4-phosphonooxybutyrate | cytosol | 1.1.1.262 | VC82_RS06375 | -
rxn03446_c0: O-Phospho-4-hydroxy-L-threonine phospho-lyase (adding water) | H2O + 4-(Phosphonooxy)-threonine => Phosphate + 4-Hydroxy-L-threonine | cytosol | 4.2.3.1 | VC82_RS12215 | -
rxn03445_c0: O-Phospho-4-hydroxy-L-threonine:2-oxoglutarate aminotransferase | 2-Oxoglutarate + 4-(Phosphonooxy)-threonine <=> L-Glutamate + 2-Oxo-3-hydroxy-4-phosphobutanoate | cytosol | 2.6.1.52 | VC82_RS13485 | -
rxn05144_c0: Pyridoxal 5-phosphate synthase | L-Glutamine + Glyceraldehyde3-phosphate + D-Ribulose5-phosphate => 3 H2O + Phosphate + Pyridoxal phosphate + L-Glutamate + H+ | cytosol | - | - | -